gibberellin inactivation

Organism: Oryza sativa japonica Nipponbare
Source: RiceCyc 3.0 (computationally predicted pathway/genome database)

Steps:
1. GA4 + α-ketoglutarate + O2 => GA34 + succinate + CO2 (EC 1.14.11.-; RXN-6550)
   no enzyme is linked to this step in the database
2. GA34 + α-ketoglutarate + O2 => GA34-catabolite + succinate + CO2 + H2O (EC 1.14.11.-; RXN-292)
   no enzyme is linked to this step in the database
3. GA9 + α-ketoglutarate + O2 => GA51 + succinate + CO2 (EC 1.14.11.-; RXN-171)
   no enzyme is linked to this step in the database
4. GA51 + α-ketoglutarate + O2 => GA51-catabolite + succinate + CO2 + H2O (EC 1.14.11.-; RXN-172)
   no enzyme is linked to this step in the database
5. GA20 + α-ketoglutarate + O2 => GA29 + succinate + CO2 (EC 1.14.11.-; RXN-113)
   no enzyme is linked to this step in the database
6. GA29 + α-ketoglutarate + O2 => GA29-catabolite + succinate + CO2 + H2O (EC 1.14.11.-; RXN-114)
   no enzyme is linked to this step in the database
7. GA1 + α-ketoglutarate + O2 => GA8 + succinate + CO2 (EC 1.14.11.13; RXN-115)
   enzyme: gibberellin 2-beta-dioxygenase, encoded by LOC_Os05g06670.1 (LOC_OS05G06670.1), LOC_Os05g43880.1 (LOC_OS05G43880.1), LOC_Os01g55240.1 (LOC_OS01G55240.1)
8. GA8 + α-ketoglutarate + O2 => GA8-catabolite + succinate + CO2 + H2O (EC 1.14.11.-; RXN-118)
   no enzyme is linked to this step in the database
9. GA44 + α-ketoglutarate + O2 => GA98 + succinate + CO2 (EC 1.14.11.-; RXN-886)
   no enzyme is linked to this step in the database
10. GA53 + α-ketoglutarate + O2 => GA97 + succinate + CO2 (EC 1.14.11.-; RXN-991)
   no enzyme is linked to this step in the database
11. GA12 + α-ketoglutarate + O2 => GA110 + succinate + CO2 (EC 1.14.11.-; RXN-947)
   no enzyme is linked to this step in the database

Genes (3): LOC_Os05g06670.1, LOC_Os05g43880.1, LOC_Os01g55240.1

Identifier: PWY-102
Synonyms: gibberellin 2β-hydroxylation
Pathway class: Gibberellins
Expected taxonomic range: Viridiplantae; Bacteria; Fungi
Evidence: computational
